Pathway: Folate biosynthesis - Cysteiniphilum sp. QT6929
KEGG pathway cys00790
Organism: Cysteiniphilum sp. QT6929 (Prokaryotes > Bacteria > other Gammaproteobacteria > Cysteiniphilum)
Genes are placed on KEGG's reference pathway by orthology. The organism may not use every step.
Class: Metabolism > Metabolism of cofactors and vitamins

PreQ1 biosynthesis, GTP => 7-Aminomethyl-7-deazaguanine (module M00988, complete in this genome)
1) GTP => Formamidopyrimidine nucleoside triphosphate. GTP + H2O <=> Formamidopyrimidine nucleoside triphosphate (R00428, EC 3.5.4.16). Catalysed by GTP cyclohydrolase IA: folE (NYP54_01625).
2) Formamidopyrimidine nucleoside triphosphate => 2,5-Diaminopyrimidine nucleoside triphosphate. Formamidopyrimidine nucleoside triphosphate + H2O <=> 2,5-Diaminopyrimidine nucleoside triphosphate + Formate (R05046, EC 3.5.4.16). Catalysed by GTP cyclohydrolase IA: folE.
3) 2,5-Diaminopyrimidine nucleoside triphosphate <=> 2,5-Diamino-6-(5'-triphosphoryl-3',4'-trihydroxy-2'-oxopentyl)-amino-4-oxopyrimidine (R05048, EC 3.5.4.16). Catalysed by GTP cyclohydrolase IA: folE.
4) 2,5-Diamino-6-(5'-triphosphoryl-3',4'-trihydroxy-2'-oxopentyl)-amino-4-oxopyrimidine => 7,8-Dihydroneopterin 3'-triphosphate. 7,8-Dihydroneopterin 3'-triphosphate + H2O <=> 2,5-Diamino-6-(5'-triphosphoryl-3',4'-trihydroxy-2'-oxopentyl)-amino-4-oxopyrimidine (R04639, EC 3.5.4.16). Catalysed by GTP cyclohydrolase IA: folE.
5) 7,8-Dihydroneopterin 3'-triphosphate => 6-Carboxy-5,6,7,8-tetrahydropterin. Reaction R09959. No gene is listed for this step.
6) 6-Carboxy-5,6,7,8-tetrahydropterin => 7-Carboxy-7-carbaguanine. 6-Carboxy-5,6,7,8-tetrahydropterin <=> 7-Carboxy-7-carbaguanine + Ammonia (R10002, EC 4.3.99.3). Catalysed by 7-carboxy-7-deazaguanine synthase: NYP54_00625.
7) 7-Carboxy-7-carbaguanine => 7-Cyano-7-carbaguanine. 2 ATP + Ammonia + 7-Carboxy-7-carbaguanine <=> 2 AMP + 2 Diphosphate + 7-Cyano-7-carbaguanine (R09978, EC 6.3.4.20). Catalysed by 7-cyano-7-deazaguanine synthase: NYP54_00635.
8) 7-Cyano-7-carbaguanine => 7-Aminomethyl-7-carbaguanine. 7-Aminomethyl-7-carbaguanine + 2 NADP+ <=> 7-Cyano-7-carbaguanine + 2 NADPH + 2 H+ (R07605, EC 1.7.1.13). Catalysed by 7-cyano-7-deazaguanine reductase: queF (NYP54_02720).

Tetrahydrofolate biosynthesis, GTP => THF (module M00126, partly present)
1) GTP => Formamidopyrimidine nucleoside triphosphate. Reaction R00428 (folE), as in step 1 of module M00988.
2) Formamidopyrimidine nucleoside triphosphate => 2,5-Diaminopyrimidine nucleoside triphosphate. Reaction R05046 (folE), as in step 2 of module M00988.
3) 2,5-Diaminopyrimidine nucleoside triphosphate => 2,5-Diamino-6-(5'-triphosphoryl-3',4'-trihydroxy-2'-oxopentyl)-amino-4-oxopyrimidine. Reaction R05048 (folE), as in step 3 of module M00988.
4) 2,5-Diamino-6-(5'-triphosphoryl-3',4'-trihydroxy-2'-oxopentyl)-amino-4-oxopyrimidine => 7,8-Dihydroneopterin 3'-triphosphate. Reaction R04639 (folE), as in step 4 of module M00988.
5) 7,8-Dihydroneopterin 3'-triphosphate => Dihydroneopterin phosphate. Reaction R04638. No gene is listed for this step.
6) Dihydroneopterin phosphate => 7,8-Dihydroneopterin. Reaction R04621. No gene is listed for this step.
7) 7,8-Dihydroneopterin => 6-(Hydroxymethyl)-7,8-dihydropterin. 7,8-Dihydroneopterin <=> Glycolaldehyde + 6-(Hydroxymethyl)-7,8-dihydropterin (R03504, EC 4.1.2.25). Catalysed by 7,8-dihydroneopterin aldolase/epimerase/oxygenase: NYP54_10650.
8) 6-(Hydroxymethyl)-7,8-dihydropterin => 6-Hydroxymethyl-7,8-dihydropterin diphosphate. ATP + 6-(Hydroxymethyl)-7,8-dihydropterin <=> AMP + 6-Hydroxymethyl-7,8-dihydropterin diphosphate (R03503, EC 2.7.6.3). Catalysed by 2-amino-4-hydroxy-6-hydroxymethyldihydropteridine diphosphokinase / dihydropteroate synthase: folP (NYP54_10655).
9) From the product of step 7: 6-(Hydroxymethyl)-7,8-dihydropterin => Dihydropteroate. 6-(Hydroxymethyl)-7,8-dihydropterin + 4-Aminobenzoate <=> Dihydropteroate + H2O (R03066, EC 2.5.1.15). Catalysed by 2-amino-4-hydroxy-6-hydroxymethyldihydropteridine diphosphokinase / dihydropteroate synthase: folP.
10) From the product of step 8: 6-Hydroxymethyl-7,8-dihydropterin diphosphate => Dihydropteroate. 6-Hydroxymethyl-7,8-dihydropterin diphosphate + 4-Aminobenzoate <=> Diphosphate + Dihydropteroate (R03067, EC 2.5.1.15). Catalysed by 2-amino-4-hydroxy-6-hydroxymethyldihydropteridine diphosphokinase / dihydropteroate synthase: folP.
11) Dihydropteroate => Dihydrofolate. ATP + Dihydropteroate + L-Glutamate <=> ADP + Orthophosphate + Dihydrofolate (R02237, EC 6.3.2.12, 6.3.2.17). Catalysed by dihydrofolate synthase / folylpolyglutamate synthase: NYP54_10280.
12) Dihydrofolate <=> Tetrahydrofolate. Tetrahydrofolate + NAD+ <=> Dihydrofolate + NADH + H+ (R00936, EC 1.5.1.3). Catalysed by dihydrofolate reductase: NYP54_05025. Alternatively: Tetrahydrofolate + NADP+ <=> Dihydrofolate + NADPH + H+ (R00939, EC 1.5.1.3). Catalysed by dihydrofolate reductase: NYP54_05025.

Further reactions
GTP => 2,5-Diamino-6-(5-phospho-D-ribosylamino)pyrimidin-4(3H)-one. GTP + 4 H2O <=> Formate + 2,5-Diamino-6-(5-phospho-D-ribosylamino)pyrimidin-4(3H)-one + 2 Orthophosphate (R00425, EC 3.5.4.25). Catalysed by GTP cyclohydrolase II: ribA (NYP54_01425); 3,4-dihydroxy 2-butanone 4-phosphate synthase / GTP cyclohydrolase II: ribB (NYP54_04560).
7,8-Dihydroneopterin => 7,8-Dihydroxanthopterin. 7,8-Dihydroneopterin + Oxygen <=> 7,8-Dihydroxanthopterin + Formate + Glycolaldehyde (R11037, EC 1.13.11.81). Catalysed by 7,8-dihydroneopterin aldolase/epimerase/oxygenase: NYP54_10650.
7,8-Dihydroneopterin <=> 7,8-Dihydromonapterin (R11073, EC 5.1.99.8). Catalysed by 7,8-dihydroneopterin aldolase/epimerase/oxygenase: NYP54_10650.
Dihydrofolate <=> Folate. Dihydrofolate + NAD+ <=> Folate + NADH + H+ (R02235, EC 1.5.1.3). Catalysed by dihydrofolate reductase: NYP54_05025.
Folate => Tetrahydrofolate. Tetrahydrofolate + 2 NAD+ <=> Folate + 2 NADH + 2 H+ (R00937, EC 1.5.1.3). Catalysed by dihydrofolate reductase: NYP54_05025.
Tetrahydrofolate <=> THF-L-glutamate. ATP + Tetrahydrofolate + L-Glutamate <=> ADP + Orthophosphate + THF-L-glutamate (R00942, EC 6.3.2.17). Catalysed by dihydrofolate synthase / folylpolyglutamate synthase: NYP54_10280.
Folate => Tetrahydrofolate. Tetrahydrofolate + 2 NADP+ <=> Folate + 2 NADPH + 2 H+ (R00940, EC 1.5.1.3). Catalysed by dihydrofolate reductase: NYP54_05025.
Dihydrofolate <=> Folate. Dihydrofolate + NADP+ <=> Folate + NADPH + H+ (R02236, EC 1.5.1.3). Catalysed by dihydrofolate reductase: NYP54_05025.
Tetrahydrobiopterin => 4a-Hydroxytetrahydrobiopterin. L-Phenylalanine + Tetrahydrobiopterin + Oxygen <=> L-Tyrosine + 4a-Hydroxytetrahydrobiopterin (R07211, EC 1.14.16.1). Catalysed by phenylalanine-4-hydroxylase: phhA (NYP54_00380).
4a-Hydroxytetrahydrobiopterin => Dihydrobiopterin. 4a-Hydroxytetrahydrobiopterin <=> Dihydrobiopterin + H2O (R04734, EC 4.2.1.96). Catalysed by 4a-hydroxytetrahydrobiopterin dehydratase: NYP54_00385.
7,8-Dihydrobiopterin => Tetrahydrobiopterin. Tetrahydrobiopterin + NADP+ <=> 7,8-Dihydrobiopterin + NADPH + H+ (R11765, EC 1.5.1.3). Catalysed by dihydrofolate reductase: NYP54_05025.
Chorismate => 4-Amino-4-deoxychorismate. Chorismate + L-Glutamine <=> 4-Amino-4-deoxychorismate + L-Glutamate (R01716, EC 2.6.1.85). Catalysed by para-aminobenzoate synthetase / 4-amino-4-deoxychorismate lyase: pabB (NYP54_03300).
4-Amino-4-deoxychorismate => 4-Aminobenzoate. 4-Amino-4-deoxychorismate <=> 4-Aminobenzoate + Pyruvate (R05553, EC 4.1.3.38). Catalysed by para-aminobenzoate synthetase / 4-amino-4-deoxychorismate lyase: pabB.
THF-polyglutamate <=> THF-polyglutamate. ATP + THF-polyglutamate(n) + L-Glutamate <=> ADP + Orthophosphate + THF-polyglutamate(n+1) (R04241, EC 6.3.2.17). Catalysed by dihydrofolate synthase / folylpolyglutamate synthase: NYP54_10280.

Modules complete in this genome
PreQ1 biosynthesis, GTP => 7-Aminomethyl-7-deazaguanine (M00988)
